Organism: Facklamia miroungae. Proteins placed by automatic annotation (unreviewed entries).

Sub-pathway: (S)-malate from fumarate
Step 1 of 1: fumarate hydratase (EC 4.2.1.2). Genes: fumC (SAMN05421791_1055, A0A1G7T5Z9)
  (S)-malate = fumarate + H2O [RHEA:12460]

Pathway: tricarboxylic acid cycle (carbohydrate metabolism) in Facklamia miroungae.
